One subsystem of EMBL GEMs Herbidospora mongoliensis NBRC 105882, a genome-scale metabolic model of Herbidospora mongoliensis NBRC 105882: 6 reactions and 10 genes.
The model file names no subsystems; reactions are grouped by the subsystem or pathway that their identifiers have in BiGG, VMH, KEGG or MetaCyc, so a group may be only a fragment of its pathway.

1. Alanine racemase, EC 5.1.1.1
   L-Alanine <-> D-Alanine  (cytosol)
   Genes: WP_066369071.1

2. D-Amino acid dehydrogenase, EC 1.4.99.1
   D-Alanine + FAD + H2O -> FADH2 + Ammonium + Pyruvate  (cytosol)
   Genes: WP_066368114.1

3. L-alanine transaminase, EC 2.6.1.2
   2-Oxoglutarate + L-Alanine <-> L-Glutamate + Pyruvate  (cytosol)
   Genes: WP_066368181.1 or WP_083959134.1

4. Aspartate transaminase, EC 2.6.1.1
   2-Oxoglutarate + L-Aspartate <-> L-Glutamate + Oxaloacetate  (cytosol)
   Genes: WP_066363417.1 or WP_066368181.1 or WP_066368917.1 or WP_066371394.1 or WP_083958760.1

5. Asparagine synthase (glutamine-hydrolysing), EC 6.3.5.4
   L-Aspartate + ATP + L-Glutamine + H2O -> AMP + L-Asparagine + L-Glutamate + H+ + Diphosphate  (cytosol)
   Genes: WP_066366522.1

6. L-aspartate oxidase, EC 1.4.3.2
   L-Aspartate + H2O + O2 -> Hydrogen peroxide + Ammonium + Oxaloacetate  (cytosol)
   Genes: WP_066366283.1

Genes: WP_066369071.1, WP_066368181.1, WP_083959134.1, WP_066366522.1, WP_066366283.1, WP_066363417.1, WP_066368917.1, WP_066371394.1, WP_083958760.1, WP_066368114.1

Subsystem: Alanine and Aspartate Metabolism